Organism: Alicyclobacillus sacchari. Proteins placed by automatic annotation (unreviewed entries).

Member: molybdopterin molybdotransferase (EC 2.10.1.1). Genes: C7445_10115 (A0A4R8LTT5), C7445_10324 (A0A4V3HES0)
  adenylyl-molybdopterin + molybdate = Mo-molybdopterin + AMP + H(+) [RHEA:35047]
Member: GTP 3',8-cyclase (EC 4.1.99.22). Genes: moaA (C7445_103181, A0A4R8LU65)
  GTP + AH2 + S-adenosyl-L-methionine = (8S)-3',8-cyclo-7,8-dihydroguanosine 5'-triphosphate + 5'-deoxyadenosine + L-methionine + A + H(+) [RHEA:49576]
Member: cyclic pyranopterin monophosphate synthase (EC 4.6.1.17). Genes: moaC (C7445_11175, A0A4R8LJ01)
  (8S)-3',8-cyclo-7,8-dihydroguanosine 5'-triphosphate = cyclic pyranopterin phosphate + diphosphate [RHEA:49580]

Pathway: molybdopterin biosynthesis (cofactor biosynthesis) in Alicyclobacillus sacchari.
